# Fructose and mannose metabolism - Osmia bicornis bicornis (red mason bee)
KEGG pathway obb00051
Organism: Osmia bicornis bicornis (red mason bee) (Eukaryotes > Animals > Insects > Hymenoptera)
The steps and any description are KEGG's general ones. This genome's genes are matched to them by orthology.
Class: Metabolism > Carbohydrate metabolism

## GDP-Man biosynthesis, Man => GDP-Man (module M01015, complete in this genome)
(1) D-Mannose => D-Mannose 6-phosphate. ATP + D-Mannose <=> ADP + D-Mannose 6-phosphate (R01326, EC 2.7.1.1). Catalysed by hexokinase: Hex-A (114872100).
(2) D-Mannose 6-phosphate <=> D-Mannose 1-phosphate (R01818, EC 5.4.2.8). Catalysed by phosphomannomutase: Pmm2 (114875236).
(3) D-Mannose 1-phosphate => GDP-mannose. GTP + D-Mannose 1-phosphate <=> Diphosphate + GDP-mannose (R00885, EC 2.7.7.13). Catalysed by mannose-1-phosphate guanylyltransferase: Gmppa (114873466), Gmppb (114879198).

## GDP-L-Fuc biosynthesis, GDP-Man => GDP-L-Fuc (module M01016, complete in this genome)
(1) GDP-mannose => GDP-4-dehydro-6-deoxy-D-mannose. GDP-mannose <=> GDP-4-dehydro-6-deoxy-D-mannose + H2O (R00888, EC 4.2.1.47). Catalysed by GDPmannose 4,6-dehydratase: Gmd (114882654).
(2) GDP-4-dehydro-6-deoxy-D-mannose => GDP-L-fucose. GDP-L-fucose + NADP+ <=> GDP-4-dehydro-6-deoxy-D-mannose + NADPH + H+ (R05692, EC 1.1.1.271). Catalysed by GDP-L-fucose synthase: Gmer (114871430).

## Further reactions
  D-Fructose 6-phosphate <=> D-Mannose 6-phosphate. D-Mannose 6-phosphate <=> D-Fructose 6-phosphate (R00772, EC 5.3.1.8). Catalysed by mannose-6-phosphate isomerase: Mpi (114880444).
  D-Fructose => D-Fructose 6-phosphate. ATP + D-Fructose <=> ADP + D-Fructose 6-phosphate (R00760, EC 2.7.1.1). Catalysed by hexokinase: Hex-A.
  D-Fructose 6-phosphate => D-Fructose 1,6-bisphosphate. ATP + D-Fructose 6-phosphate <=> ADP + D-Fructose 1,6-bisphosphate (R00756, EC 2.7.1.11). Catalysed by 6-phosphofructokinase 1: Pfk (114874516).
  D-Fructose 1,6-bisphosphate => D-Fructose 6-phosphate. D-Fructose 1,6-bisphosphate + H2O <=> D-Fructose 6-phosphate + Orthophosphate (R00762, EC 3.1.3.11). Catalysed by fructose-1,6-bisphosphatase I: fbp (114873407).
  D-Fructose 1,6-bisphosphate <=> D-Glyceraldehyde 3-phosphate. D-Fructose 1,6-bisphosphate <=> Glycerone phosphate + D-Glyceraldehyde 3-phosphate (R01068, EC 4.1.2.13). Catalysed by fructose-bisphosphate aldolase, class I: 114880963, Ald1 (114880964).
  D-Glyceraldehyde 3-phosphate <=> Glycerone phosphate (R01015, EC 5.3.1.1). Catalysed by triosephosphate isomerase (TIM): Tpi (114879825).
  beta-D-Fructose 2,6-bisphosphate => D-Fructose 6-phosphate. beta-D-Fructose 2,6-bisphosphate + H2O <=> D-Fructose 6-phosphate + Orthophosphate (R00763, EC 3.1.3.46). Catalysed by 6-phosphofructo-2-kinase / fructose-2,6-biphosphatase 3: 114872713; 6-phosphofructo-2-kinase / fructose-2,6-biphosphatase 2: Pfrx (114879235).
  D-Fructose => D-Fructose 1-phosphate. ATP + D-Fructose <=> ADP + D-Fructose 1-phosphate (R00866, EC 2.7.1.3). Catalysed by ketohexokinase: 114878576.
  D-Fructose 1-phosphate <=> Glycerone phosphate + D-Glyceraldehyde (R02568, EC 4.1.2.13). Catalysed by fructose-bisphosphate aldolase, class I: 114880963, Ald1.
  D-Glyceraldehyde => D-Glyceraldehyde 3-phosphate. ATP + D-Glyceraldehyde <=> ADP + D-Glyceraldehyde 3-phosphate (R01059, EC 2.7.1.28). Catalysed by triose/dihydroxyacetone kinase / FAD-AMP lyase (cyclizing): 114879043.
  beta-D-Fructose 2,6-bisphosphate => beta-D-Fructose 6-phosphate. beta-D-Fructose 2,6-bisphosphate + H2O <=> beta-D-Fructose 6-phosphate + Orthophosphate (R02731, EC 3.1.3.46). Catalysed by 6-phosphofructo-2-kinase / fructose-2,6-biphosphatase 3: 114872713.
  D-Sorbitol <=> D-Fructose. D-Sorbitol + NAD+ <=> D-Fructose + NADH + H+ (R00875, EC 1.1.1.14). Catalysed by L-iditol 2-dehydrogenase: 114876250, 114876352.
  D-Sorbitol <=> alpha-D-Glucose. D-Sorbitol + NADP+ <=> alpha-D-Glucose + NADPH + H+ (R01787, EC 1.1.1.21). Catalysed by aldehyde reductase: 114883144, 114883145, 114883146.
  L-Fuconate => 2-Dehydro-3-deoxy-L-fuconate. L-Fuconate <=> 2-Dehydro-3-deoxy-L-fuconate + H2O (R03688, EC 4.2.1.68). Catalysed by L-fuconate dehydratase: 114874195.

## Modules complete in this genome
  GDP-L-Fuc biosynthesis, GDP-Man => GDP-L-Fuc (M01016)
  GDP-Man biosynthesis, Man => GDP-Man (M01015)
  GDP-Man biosynthesis, Fru-6P => GDP-Man (M01000)
